Ectoine biosynthesis in Marinobacter similis

Class: Amine and polyamine biosynthesis. Proteins placed by automatic annotation (unreviewed entries).

Sub-pathway: L-ectoine from L-aspartate 4-semialdehyde
Step 2 of 3: diaminobutyrate acetyltransferase (EC 2.3.1.178). Genes: ectA (AU14_07415, W5YPV3)
  L-2,4-diaminobutanoate + acetyl-CoA = (2S)-4-acetamido-2-aminobutanoate + CoA + H(+) [RHEA:16901]
Step 3 of 3: ectoine synthase (EC 4.2.1.108). Genes: ectC (AU14_07075, W5YHG7)
  (2S)-4-acetamido-2-aminobutanoate = L-ectoine + H2O [RHEA:17281]
